A KEGG organism pathway
Organism: Mycolicibacterium arabiense (Prokaryotes > Bacteria > Actinomycetota > Mycolicibacterium)
Genes are placed on KEGG's reference pathway by orthology. The organism may not use every step.

## Reaction sequence 1
Step 1: Phosphoenolpyruvate + D-Erythrose 4-phosphate => 2-Dehydro-3-deoxy-D-arabino-heptonate 7-phosphate. Phosphoenolpyruvate + D-Erythrose 4-phosphate + H2O <=> 2-Dehydro-3-deoxy-D-arabino-heptonate 7-phosphate + Orthophosphate (R01826, EC 2.5.1.54). Catalysed by 3-deoxy-7-phosphoheptulonate synthase: aroG (MARA_05230).
Step 2: 2-Dehydro-3-deoxy-D-arabino-heptonate 7-phosphate => 3-Dehydroquinate. 2-Dehydro-3-deoxy-D-arabino-heptonate 7-phosphate <=> 3-Dehydroquinate + Orthophosphate (R03083, EC 4.2.3.4). Catalysed by 3-dehydroquinate synthase: aroB_1 (MARA_14180).
Step 3: 3-Dehydroquinate <=> 3-Dehydroshikimate. 3-Dehydroquinate <=> 3-Dehydroshikimate + H2O (R03084, EC 4.2.1.10). Catalysed by 3-dehydroquinate dehydratase II: aroQ (MARA_14170).
Step 4: 3-Dehydroshikimate <=> Shikimate. Shikimate + NADP+ <=> 3-Dehydroshikimate + NADPH + H+ (R02413, EC 1.1.1.25). Catalysed by shikimate dehydrogenase: MARA_52430.
Step 5: Shikimate => Shikimate 3-phosphate. ATP + Shikimate <=> ADP + Shikimate 3-phosphate (R02412, EC 2.7.1.71). Catalysed by shikimate kinase: aroK_1 (MARA_14190).
Step 6: Shikimate 3-phosphate <=> 5-O-(1-Carboxyvinyl)-3-phosphoshikimate. Phosphoenolpyruvate + Shikimate 3-phosphate <=> Orthophosphate + 5-O-(1-Carboxyvinyl)-3-phosphoshikimate (R03460, EC 2.5.1.19). Catalysed by 3-phosphoshikimate 1-carboxyvinyltransferase: aroA (MARA_23790).
Step 7: 5-O-(1-Carboxyvinyl)-3-phosphoshikimate => Chorismate. 5-O-(1-Carboxyvinyl)-3-phosphoshikimate <=> Chorismate + Orthophosphate (R01714, EC 4.2.3.5). Catalysed by chorismate synthase: aroC (MARA_14200).

## Reaction sequence 2
Step 1: Chorismate => Anthranilate. Chorismate + Ammonia <=> Anthranilate + Pyruvate + H2O (R00985, EC 4.1.3.27). Catalysed by anthranilate synthase component I: trpE (MARA_12510). Alternatively: Chorismate + L-Glutamine <=> Anthranilate + Pyruvate + L-Glutamate (R00986, EC 4.1.3.27). Catalysed by anthranilate synthase component I: trpE.
Step 2: Anthranilate <=> N-(5-Phospho-D-ribosyl)anthranilate. N-(5-Phospho-D-ribosyl)anthranilate + Diphosphate <=> Anthranilate + 5-Phospho-alpha-D-ribose 1-diphosphate (R01073, EC 2.4.2.18). Catalysed by anthranilate phosphoribosyltransferase: trpD (MARA_05080).
Step 3: N-(5-Phospho-D-ribosyl)anthranilate <=> 1-(2-Carboxyphenylamino)-1-deoxy-D-ribulose 5-phosphate (R03509, EC 5.3.1.24). Catalysed by phosphoribosyl isomerase A: priA_1 (MARA_12580).
Step 4: 1-(2-Carboxyphenylamino)-1-deoxy-D-ribulose 5-phosphate <=> Indoleglycerol phosphate. 1-(2-Carboxyphenylamino)-1-deoxy-D-ribulose 5-phosphate <=> Indoleglycerol phosphate + CO2 + H2O (R03508, EC 4.1.1.48). Catalysed by indole-3-glycerol phosphate synthase: trpC (MARA_12490).
Step 5: Indoleglycerol phosphate <=> L-Tryptophan. L-Serine + Indoleglycerol phosphate <=> L-Tryptophan + D-Glyceraldehyde 3-phosphate + H2O (R02722, EC 4.2.1.20). Catalysed by tryptophan synthase alpha chain: trpA (MARA_12470); tryptophan synthase beta chain: trpB (MARA_12480).

## Reaction sequence 3
Step 1: Chorismate <=> Prephenate (R01715, EC 5.4.99.5). Catalysed by chorismate mutase: MARA_02280, MARA_02320, MARA_51580, MARA_51650.
Step 2: Prephenate => Phenylpyruvate. Prephenate <=> Phenylpyruvate + H2O + CO2 (R01373, EC 4.2.1.51). Catalysed by prephenate dehydratase: pheA (MARA_44080).
Step 3: Phenylpyruvate <=> L-Phenylalanine. L-Phenylalanine + 2-Oxoglutarate <=> Phenylpyruvate + L-Glutamate (R00694, EC 2.6.1.9). Catalysed by histidinol-phosphate aminotransferase: hisC (MARA_12610), pat (MARA_44650).

## Reaction sequence 4
Step 1: Chorismate <=> Prephenate. Reaction R01715 (MARA_02280, MARA_02320, MARA_51580, MARA_51650), as in step 1 of reaction sequence 3.
Step 2: Prephenate <=> 3-(4-Hydroxyphenyl)pyruvate. Prephenate + NAD+ <=> 3-(4-Hydroxyphenyl)pyruvate + CO2 + NADH + H+ (R01728, EC 1.3.1.12). Catalysed by prephenate dehydrogenase: MARA_44870.
Step 3: 3-(4-Hydroxyphenyl)pyruvate <=> L-Tyrosine. L-Tyrosine + 2-Oxoglutarate <=> 3-(4-Hydroxyphenyl)pyruvate + L-Glutamate (R00734, EC 2.6.1.9). Catalysed by histidinol-phosphate aminotransferase: hisC, pat.

## Further reactions
  L-Arogenate => L-Phenylalanine. L-Arogenate <=> L-Phenylalanine + H2O + CO2 (R00691, EC 4.2.1.51). Catalysed by prephenate dehydratase: pheA.
  3-Dehydroshikimate => 3,4-Dihydroxybenzoate. 3-Dehydroshikimate <=> 3,4-Dihydroxybenzoate + H2O (R01627, EC 4.2.1.118). Catalysed by 3-dehydroshikimate dehydratase: MARA_04450.
  Shikimate <=> 3-Dehydroshikimate. Shikimate + NAD+ <=> 3-Dehydroshikimate + NADH + H+ (R06847, EC 1.1.1.24). Catalysed by quinate/shikimate dehydrogenase (NAD+): aroE_1 (MARA_04370).
  Indoleglycerol phosphate <=> Indole. Indoleglycerol phosphate <=> Indole + D-Glyceraldehyde 3-phosphate (R02340, EC 4.2.1.20). Catalysed by tryptophan synthase alpha chain: trpA; tryptophan synthase beta chain: trpB.
  Indole => L-Tryptophan. L-Serine + Indole <=> L-Tryptophan + H2O (R00674, EC 4.2.1.20). Catalysed by tryptophan synthase alpha chain: trpA; tryptophan synthase beta chain: trpB.
  Quinate <=> 3-Dehydroquinate. Quinate + NAD+ <=> 3-Dehydroquinate + NADH + H+ (R01872, EC 1.1.1.24). Catalysed by quinate/shikimate dehydrogenase (NAD+): aroE_1.

Name of this pathway: Phenylalanine, tyrosine and tryptophan biosynthesis - Mycolicibacterium arabiense
KEGG pathway marz00400
Class: Metabolism > Amino acid metabolism

## Modules complete in this genome
  Shikimate pathway, phosphoenolpyruvate + erythrose-4P => chorismate (M00022)
